MapMan bin: RNA processing > organelle machinery > ribonuclease activities
Species: Oryza brachyantha
Database: MapMan bin assignment (PLAZA 5.0)
Identifier: 16.11.1
Parent bin: RNA processing > organelle machinery
Child terms with annotated genes: RNA processing > organelle machinery > ribonuclease activities > polynucleotide phosphorylase (PNP) (2); RNA processing > organelle machinery > ribonuclease activities > exoribonuclease (RNase R) (1); RNA processing > organelle machinery > ribonuclease activities > endoribonuclease (RNase E) (1); RNA processing > organelle machinery > ribonuclease activities > exo-/endoribonuclease (RNase J) (1); RNA processing > organelle machinery > ribonuclease activities > endoribonuclease (CSP41) (2); RNA processing > organelle machinery > ribonuclease activities > exoribonuclease (ERIL) (1); RNA processing > organelle machinery > ribonuclease activities > endoribonuclease (MNU) (1); RNA processing > organelle machinery > ribonuclease activities > endoribonuclease (RNC3/4) (1); RNA processing > organelle machinery > ribonuclease activities > endoribonuclease (YbeY) (2)

RNA processing > organelle machinery > ribonuclease activities > polynucleotide phosphorylase (PNP) (2):
OB07G13300, OB02G31570

RNA processing > organelle machinery > ribonuclease activities > exoribonuclease (RNase R) (1):
LOC102713435

RNA processing > organelle machinery > ribonuclease activities > endoribonuclease (RNase E) (1):
LOC102722038

RNA processing > organelle machinery > ribonuclease activities > exo-/endoribonuclease (RNase J) (1):
LOC102710271

RNA processing > organelle machinery > ribonuclease activities > endoribonuclease (CSP41) (2):
LOC102714970, OB07G15370

RNA processing > organelle machinery > ribonuclease activities > exoribonuclease (ERIL) (1):
LOC102713553

RNA processing > organelle machinery > ribonuclease activities > endoribonuclease (MNU) (1):
OB02G24020

RNA processing > organelle machinery > ribonuclease activities > endoribonuclease (RNC3/4) (1):
OB11G16160

RNA processing > organelle machinery > ribonuclease activities > endoribonuclease (YbeY) (2):
OB01G39220 OB02G18390
